L-asparagine biosynthesis in Carlito syrichta

Class: Amino-acid biosynthesis. Proteins placed by automatic annotation (unreviewed entries).

Sub-pathway: L-asparagine from L-aspartate (L-Gln route)
Step 1 of 1: asparagine synthase (glutamine-hydrolyzing) (EC 6.3.5.4). Genes: ASNS (A0A1U7TCY0)
  L-aspartate + L-glutamine + ATP + H2O = L-asparagine + L-glutamate + AMP + diphosphate + H(+) [RHEA:12228]
